Sevir.6G053100 targets
Setaria viridis, PlantRegMap

Method: promoter motif matches that lie in conserved elements or pass the FunTFBS conservation filter

Targets with a functional binding site (FunTFBS) (13):
Sevir.2G230500, Sevir.2G343200, Sevir.2G400400, Sevir.2G445600, Sevir.3G286600, Sevir.3G299300, Sevir.5G416300, Sevir.6G192700, Sevir.7G087600, Sevir.7G108100, Sevir.8G255600, Sevir.9G077500, Sevir.9G237900

Targets with a motif in a conserved element (43):
Sevir.5G236000, Sevir.9G425200, Sevir.6G133000, Sevir.2G050400, Sevir.5G355500, Sevir.4G104100, Sevir.9G211500, Sevir.9G339100, Sevir.9G118700, Sevir.3G146800, Sevir.7G027900, Sevir.3G274700, Sevir.4G096200, Sevir.9G042600, Sevir.8G156900, Sevir.1G156300, Sevir.3G333200, Sevir.7G199800, Sevir.3G274800, Sevir.5G398300, Sevir.8G248100, Sevir.2G308600, Sevir.3G274900, Sevir.2G137800, Sevir.5G298200,
Sevir.8G043600, Sevir.3G028000, Sevir.6G238500, Sevir.3G049600, Sevir.9G495100, Sevir.3G077900, Sevir.1G183200, Sevir.7G172200, Sevir.2G287200, Sevir.5G355400, Sevir.2G366700, Sevir.3G018600, Sevir.2G432000, Sevir.9G142200, Sevir.3G099200, Sevir.1G198100, Sevir.5G066700, Sevir.8G052500
